7,8-dihydroneopterin triphosphate biosynthesis in Rhodococcus rhodnii LMG 5362

Class: Cofactor biosynthesis. Proteins placed by automatic annotation (unreviewed entries).

Sub-pathway: 7,8-dihydroneopterin triphosphate from GTP
Step 1 of 1: GTP cyclohydrolase I (EC 3.5.4.16). Genes: folE (Rrhod_0356, R7WSJ5)
  GTP + H2O = 7,8-dihydroneopterin 3'-triphosphate + formate + H(+) [RHEA:17473]
